Metabolic network rhea_BACAN of Bacillus anthracis: one group of reactions.

- ornithine carbamoyltransferase: carbamoyl phosphate + L-ornithine <=> H(+) + L-citrulline + phosphate [generic compartment 1]. Genes: BAS4036
- 5-methyltetrahydropteroyltriglutamate--homocysteine S-methyltransferase: tetrahydropteroyltri-L-glutamate + L-methionine <=> L-homocysteine + 5-methyltetrahydropteroyltri-L-glutamate [generic compartment 1]. Genes: BAS3912
- methylenetetrahydrofolate--tRNA-(uracil(54)-C(5))-methyltransferase [NAD(P)H-oxidizing]: 5-methyluridine(54) in tRNA + (6S)-5,6,7,8-tetrahydrofolate + NAD(+) <=> uridine(54) in tRNA + NADH + (6R)-5,10-methylene-5,6,7,8-tetrahydrofolate [generic compartment 1]. Genes: BAS3683
- aminomethyltransferase: N(6)-[(R)-dihydrolipoyl]-L-lysyl-[protein] + (6R)-5,10-methylene-5,6,7,8-tetrahydrofolate + NH4(+) <=> N(6)-[(R)-S(8)-aminomethyldihydrolipoyl]-L-lysyl-[protein] + (6S)-5,6,7,8-tetrahydrofolate [generic compartment 1]. Genes: BAS4131
- malonyl-[acyl-carrier protein] O-methyltransferase: malonyl-[ACP] methyl ester + S-adenosyl-L-homocysteine <=> S-adenosyl-L-methionine + carboxyacetyl-[acyl-carrier protein] [generic compartment 1]. Genes: BAS4024
- 16S rRNA (adenine(1518)-N(6)/adenine(1519)-N(6))-dimethyltransferase: adenosine(1518)/adenosine(1519) in 16S rRNA + 4 S-adenosyl-L-methionine <=> N(6)-dimethyladenosine(1518)/N(6)-dimethyladenosine(1519) in 16S rRNA + 4 S-adenosyl-L-homocysteine [generic compartment 1]. Genes: BAS0040
- methionyl-tRNA formyltransferase: N-formyl-L-methionyl-tRNA(fMet) + (6S)-5,6,7,8-tetrahydrofolate <=> L-methionyl-tRNA(fMet) + (6R)-10-formyltetrahydrofolate [generic compartment 1]. Genes: BAS3717
- tRNA (guanine(37)-N(1))-methyltransferase: guanosine(37) in tRNA + S-adenosyl-L-methionine <=> N(1)-methylguanosine(37) in tRNA + S-adenosyl-L-homocysteine [generic compartment 1]. Genes: BAS3692
- demethylmenaquinone methyltransferase: a menaquinol + S-adenosyl-L-homocysteine <=> a 2-demethylmenaquinol + S-adenosyl-L-methionine [generic compartment 1]. Genes: BAS1423
- tRNA (guanine(46)-N(7))-methyltransferase: N(7)-methylguanosine(46) in tRNA + S-adenosyl-L-homocysteine <=> guanosine(46) in tRNA + S-adenosyl-L-methionine [generic compartment 1]. Genes: BAS4594
- 23S rRNA (pseudouridine(1915)-N(3))-methyltransferase: pseudouridine(1915) in 23S rRNA + S-adenosyl-L-methionine <=> N(3)-methylpseudouridine(1915) in 23S rRNA + S-adenosyl-L-homocysteine [generic compartment 1]. Genes: BAS5312
- peptide chain release factor N(5)-glutamine methyltransferase: L-glutaminyl-[peptide chain release factor] + S-adenosyl-L-methionine <=> N(5)-methyl-L-glutaminyl-[peptide chain release factor] + S-adenosyl-L-homocysteine [generic compartment 1]. Genes: BAS5177
- 23S rRNA (adenine(2503)-C(2))-methyltransferase: 2 oxidized [2Fe-2S]-[ferredoxin] + 2-methyladenosine(2503) in 23S rRNA + S-adenosyl-L-homocysteine + 5'-deoxyadenosine + L-methionine <=> 2 reduced [2Fe-2S]-[ferredoxin] + adenosine(2503) in 23S rRNA + 2 S-adenosyl-L-methionine [generic compartment 1]. Genes: BAS3715
- 16S rRNA (cytosine(1402)-N(4))-methyltransferase: cytidine(1402) in 16S rRNA + S-adenosyl-L-methionine <=> N(4)-methylcytidine(1402) in 16S rRNA + S-adenosyl-L-homocysteine [generic compartment 1]. Genes: BAS3769
- 23S rRNA (adenine(2503)-C(2))-methyltransferase: 2 oxidized [2Fe-2S]-[ferredoxin] + 2-methyladenosine(37) in tRNA + S-adenosyl-L-homocysteine + 5'-deoxyadenosine + L-methionine <=> 2 reduced [2Fe-2S]-[ferredoxin] + adenosine(37) in tRNA + 2 S-adenosyl-L-methionine [generic compartment 1]. Genes: BAS3715
- acetyl-CoA carboxytransferase: N(6)-biotinyl-L-lysyl-[protein] + malonyl-CoA <=> N(6)-carboxybiotinyl-L-lysyl-[protein] + acetyl-CoA [generic compartment 1]. Genes: BAS4494 or BAS4495
- methylenetetrahydrofolate--tRNA-(uracil(54)-C(5))-methyltransferase [NAD(P)H-oxidizing]: 5-methyluridine(54) in tRNA + (6S)-5,6,7,8-tetrahydrofolate + NADP(+) <=> uridine(54) in tRNA + (6R)-5,10-methylene-5,6,7,8-tetrahydrofolate + NADPH [generic compartment 1]. Genes: BAS3683
- glycine hydroxymethyltransferase: (6S)-5,6,7,8-tetrahydrofolate + L-serine <=> (6R)-5,10-methylene-5,6,7,8-tetrahydrofolate + glycine + H2O [generic compartment 1]. Genes: BAS5165
- 3-methyl-2-oxobutanoate hydroxymethyltransferase: (6S)-5,6,7,8-tetrahydrofolate + 2-dehydropantoate <=> (6R)-5,10-methylene-5,6,7,8-tetrahydrofolate + 3-methyl-2-oxobutanoate + H2O [generic compartment 1]. Genes: BAS1449
- thymidylate synthase: (6R)-5,10-methylene-5,6,7,8-tetrahydrofolate + dUMP <=> dTMP + 7,8-dihydrofolate [generic compartment 1]. Genes: BAS2082
- phosphoribosylaminoimidazolecarboxamide formyltransferase: 5-amino-1-(5-phospho-beta-D-ribosyl)imidazole-4-carboxamide + (6R)-10-formyltetrahydrofolate <=> (6S)-5,6,7,8-tetrahydrofolate + 5-formamido-1-(5-phospho-D-ribosyl)imidazole-4-carboxamide [generic compartment 1]. Genes: BAS0285
- aspartate carbamoyltransferase: L-aspartate + carbamoyl phosphate <=> N-carbamoyl-L-aspartate + H(+) + phosphate [generic compartment 1]. Genes: BAS3740

Group: Transferases: transferring one-carbon groups (EC 2.1)
